Selenocysteinyl-tRNA(Sec) biosynthesis in Esox lucius

Class: Aminoacyl-tRNA biosynthesis. Proteins placed by automatic annotation (unreviewed entries).

Sub-pathway: selenocysteinyl-tRNA(Sec) from L-seryl-tRNA(Sec) (archaeal/eukaryal route)
Step 2 of 2: O-phospho-L-seryl-tRNA(Sec):L-selenocysteinyl-tRNA synthase (EC 2.9.1.2). Genes: SEPSECS (A0A3P8Z5V6)
  O-phospho-L-seryl-tRNA(Sec) + selenophosphate + H2O = L-selenocysteinyl-tRNA(Sec) + 2 phosphate [RHEA:25041]
